Organism: Pseudohoeflea suaedae. Proteins placed by automatic annotation (unreviewed entries).

Sub-pathway: (S)-dihydroorotate from bicarbonate
Step 1 of 3: carbamoyl-phosphate synthase (glutamine-hydrolyzing) (EC 6.3.5.5); glutaminase (EC 3.5.1.2). Genes: carA (E2A64_16760, A0A4R5PHE1)
  hydrogencarbonate + L-glutamine + 2 ATP + H2O = carbamoyl phosphate + L-glutamate + 2 ADP + phosphate + 2 H(+) [RHEA:18633]
  L-glutamine + H2O = L-glutamate + NH4(+) [RHEA:15889]
Step 1 of 3: carbamoyl-phosphate synthase (glutamine-hydrolyzing) (EC 6.3.5.5); carbamoyl-phosphate synthase (ammonia) (EC 6.3.4.16). Genes: carB (E2A64_16810, A0A4R5PHF3)
  hydrogencarbonate + L-glutamine + 2 ATP + H2O = carbamoyl phosphate + L-glutamate + 2 ADP + phosphate + 2 H(+) [RHEA:18633]
  hydrogencarbonate + NH4(+) + 2 ATP = carbamoyl phosphate + 2 ADP + phosphate + 2 H(+) [RHEA:18029]
Step 2 of 3: aspartate carbamoyltransferase (EC 2.1.3.2). Genes: pyrB (E2A64_08695, A0A4R5PQ31)
  carbamoyl phosphate + L-aspartate = N-carbamoyl-L-aspartate + phosphate + H(+) [RHEA:20013]
Step 3 of 3: dihydroorotase (EC 3.5.2.3). Genes: pyrC (E2A64_15760, A0A4R5PKA2), pyrC (E2A64_03280, A0A4R5PMT8)
  (S)-dihydroorotate + H2O = N-carbamoyl-L-aspartate + H(+) [RHEA:24296]

Sub-pathway: orotate from (S)-dihydroorotate (quinone route)
Step 1 of 1: dihydroorotate dehydrogenase (quinone) (EC 1.3.5.2). Genes: pyrD (E2A64_03545, A0A4R5PML1)
  (S)-dihydroorotate + a quinone = orotate + a quinol [RHEA:30187]

Sub-pathway: UMP from orotate
Step 1 of 2: orotate phosphoribosyltransferase (EC 2.4.2.10). Genes: pyrE (E2A64_03285, A0A4R5PMM3)
  orotidine 5'-phosphate + diphosphate = orotate + 5-phospho-alpha-D-ribose 1-diphosphate [RHEA:10380]
Step 2 of 2: orotidine-5'-phosphate decarboxylase (EC 4.1.1.23). Genes: pyrF (E2A64_01700, A0A4R5PLX6)
  orotidine 5'-phosphate + H(+) = UMP + CO2 [RHEA:11596]

Pathway: UMP biosynthesis via de novo pathway (pyrimidine metabolism) in Pseudohoeflea suaedae.
